Cholesterol metabolism in Calonectris borealis

Class: Steroid metabolism. Proteins placed by automatic annotation (unreviewed entries).

Member: galactosylceramidase (EC 3.2.1.46); glucosylceramidase (EC 3.2.1.45). Genes: Gba_0 (CALBOR_R02987, A0A7L3Y6D6)
  a beta-D-galactosyl-(1<->1')-N-acylsphing-4-enine + H2O = D-galactose + an N-acylsphing-4-enine [RHEA:14297]
  a beta-D-glucosyl-(1<->1')-N-acylsphing-4-enine + cholesterol = cholesteryl 3-beta-D-glucoside + an N-acylsphing-4-enine [RHEA:58264]
  a beta-D-galactosyl-(1<->1')-N-acylsphing-4-enine + cholesterol = cholesteryl 3-beta-D-galactoside + an N-acylsphing-4-enine [RHEA:70235]
  a beta-D-glucosyl-(1<->1')-N-acylsphing-4-enine + H2O = an N-acylsphing-4-enine + D-glucose [RHEA:13269]
  cholesteryl 3-beta-D-glucoside + H2O = cholesterol + D-glucose [RHEA:11956]
  beta-D-glucosyl-N-(9Z-octadecenoyl)-sphing-4E-enine + cholesterol = N-(9Z-octadecenoyl)-sphing-4-enine + cholesteryl 3-beta-D-glucoside [RHEA:58324]
  1-(beta-D-galactosyl)-N-dodecanoylsphing-4-enine + cholesterol = cholesteryl 3-beta-D-galactoside + N-dodecanoylsphing-4-enine [RHEA:70255]
  a beta-D-xylosyl-(1<->1')-N-acylsphing-4-enine + cholesterol = cholesteryl 3-beta-D-xyloside + an N-acylsphing-4-enine [RHEA:70239]
  beta-D-glucosyl-N-octanoylsphing-4E-enine + cholesterol = N-octanoylsphing-4-enine + cholesteryl 3-beta-D-glucoside [RHEA:70303]
  beta-D-glucosyl-(1<->1')-N-(15Z-tetracosenoyl)-sphing-4-enine + cholesterol = N-(15Z-tetracosenoyl)-sphing-4-enine + cholesteryl 3-beta-D-glucoside [RHEA:70315]
  beta-D-glucosyl-(1<->1)-N-octadecanoylsphing-4-enine + cholesterol = cholesteryl 3-beta-D-glucoside + N-octadecanoylsphing-4-enine [RHEA:70311]
  beta-D-glucosyl-N-dodecanoylsphing-4-enine + cholesterol = N-dodecanoylsphing-4-enine + cholesteryl 3-beta-D-glucoside [RHEA:70307]
  beta-D-xylosyl-(1<->1')-N-(9Z-octadecenoyl)-sphing-4-enine + cholesterol = cholesteryl 3-beta-D-xyloside + N-(9Z-octadecenoyl)-sphing-4-enine [RHEA:70251]
Member: adrenodoxin-NADP(+) reductase (EC 1.18.1.6). Genes: Fdxr (CALBOR_R10653, A0A7L3XWE0)
  2 reduced [adrenodoxin] + NADP(+) + H(+) = 2 oxidized [adrenodoxin] + NADPH [RHEA:42312]
Member: glucosylceramidase (EC 3.2.1.45); galactosylceramidase (EC 3.2.1.46). Genes: Gba_3 (CALBOR_R02992, A0A7L3Y9H8)
  beta-D-glucosyl-N-(9Z-octadecenoyl)-sphing-4E-enine + cholesterol = N-(9Z-octadecenoyl)-sphing-4-enine + cholesteryl 3-beta-D-glucoside [RHEA:58324]
  a beta-D-glucosyl-(1<->1')-N-acylsphing-4-enine + cholesterol = cholesteryl 3-beta-D-glucoside + an N-acylsphing-4-enine [RHEA:58264]
  cholesteryl 3-beta-D-glucoside + H2O = cholesterol + D-glucose [RHEA:11956]
  a beta-D-glucosyl-(1<->1')-N-acylsphing-4-enine + H2O = an N-acylsphing-4-enine + D-glucose [RHEA:13269]
  a beta-D-galactosyl-(1<->1')-N-acylsphing-4-enine + cholesterol = cholesteryl 3-beta-D-galactoside + an N-acylsphing-4-enine [RHEA:70235]
  1-(beta-D-galactosyl)-N-dodecanoylsphing-4-enine + cholesterol = cholesteryl 3-beta-D-galactoside + N-dodecanoylsphing-4-enine [RHEA:70255]
  a beta-D-galactosyl-(1<->1')-N-acylsphing-4-enine + H2O = D-galactose + an N-acylsphing-4-enine [RHEA:14297]
  beta-D-glucosyl-N-octanoylsphing-4E-enine + cholesterol = N-octanoylsphing-4-enine + cholesteryl 3-beta-D-glucoside [RHEA:70303]
  beta-D-glucosyl-(1<->1')-N-(15Z-tetracosenoyl)-sphing-4-enine + cholesterol = N-(15Z-tetracosenoyl)-sphing-4-enine + cholesteryl 3-beta-D-glucoside [RHEA:70315]
  a beta-D-xylosyl-(1<->1')-N-acylsphing-4-enine + cholesterol = cholesteryl 3-beta-D-xyloside + an N-acylsphing-4-enine [RHEA:70239]
  beta-D-glucosyl-N-dodecanoylsphing-4-enine + cholesterol = N-dodecanoylsphing-4-enine + cholesteryl 3-beta-D-glucoside [RHEA:70307]
  beta-D-glucosyl-(1<->1)-N-octadecanoylsphing-4-enine + cholesterol = cholesteryl 3-beta-D-glucoside + N-octadecanoylsphing-4-enine [RHEA:70311]
  beta-D-xylosyl-(1<->1')-N-(9Z-octadecenoyl)-sphing-4-enine + cholesterol = cholesteryl 3-beta-D-xyloside + N-(9Z-octadecenoyl)-sphing-4-enine [RHEA:70251]
Member: glucosylceramidase (EC 3.2.1.45); galactosylceramidase (EC 3.2.1.46). Genes: Gba_1 (CALBOR_R02990, A0A7L3YBP3)
  beta-D-glucosyl-N-(9Z-octadecenoyl)-sphing-4E-enine + cholesterol = N-(9Z-octadecenoyl)-sphing-4-enine + cholesteryl 3-beta-D-glucoside [RHEA:58324]
  1-(beta-D-galactosyl)-N-dodecanoylsphing-4-enine + cholesterol = cholesteryl 3-beta-D-galactoside + N-dodecanoylsphing-4-enine [RHEA:70255]
  a beta-D-galactosyl-(1<->1')-N-acylsphing-4-enine + cholesterol = cholesteryl 3-beta-D-galactoside + an N-acylsphing-4-enine [RHEA:70235]
  a beta-D-glucosyl-(1<->1')-N-acylsphing-4-enine + cholesterol = cholesteryl 3-beta-D-glucoside + an N-acylsphing-4-enine [RHEA:58264]
  cholesteryl 3-beta-D-glucoside + H2O = cholesterol + D-glucose [RHEA:11956]
  a beta-D-glucosyl-(1<->1')-N-acylsphing-4-enine + H2O = an N-acylsphing-4-enine + D-glucose [RHEA:13269]
  a beta-D-galactosyl-(1<->1')-N-acylsphing-4-enine + H2O = D-galactose + an N-acylsphing-4-enine [RHEA:14297]
  beta-D-glucosyl-N-octanoylsphing-4E-enine + cholesterol = N-octanoylsphing-4-enine + cholesteryl 3-beta-D-glucoside [RHEA:70303]
  beta-D-glucosyl-(1<->1')-N-(15Z-tetracosenoyl)-sphing-4-enine + cholesterol = N-(15Z-tetracosenoyl)-sphing-4-enine + cholesteryl 3-beta-D-glucoside [RHEA:70315]
  beta-D-glucosyl-(1<->1)-N-octadecanoylsphing-4-enine + cholesterol = cholesteryl 3-beta-D-glucoside + N-octadecanoylsphing-4-enine [RHEA:70311]
  beta-D-xylosyl-(1<->1')-N-(9Z-octadecenoyl)-sphing-4-enine + cholesterol = cholesteryl 3-beta-D-xyloside + N-(9Z-octadecenoyl)-sphing-4-enine [RHEA:70251]
  a beta-D-xylosyl-(1<->1')-N-acylsphing-4-enine + cholesterol = cholesteryl 3-beta-D-xyloside + an N-acylsphing-4-enine [RHEA:70239]
  beta-D-glucosyl-N-dodecanoylsphing-4-enine + cholesterol = N-dodecanoylsphing-4-enine + cholesteryl 3-beta-D-glucoside [RHEA:70307]
Member: glucosylceramidase (EC 3.2.1.45); galactosylceramidase (EC 3.2.1.46). Genes: Gba_2 (CALBOR_R02991, A0A7L3Y6B9)
  a beta-D-galactosyl-(1<->1')-N-acylsphing-4-enine + cholesterol = cholesteryl 3-beta-D-galactoside + an N-acylsphing-4-enine [RHEA:70235]
  a beta-D-glucosyl-(1<->1')-N-acylsphing-4-enine + H2O = an N-acylsphing-4-enine + D-glucose [RHEA:13269]
  a beta-D-galactosyl-(1<->1')-N-acylsphing-4-enine + H2O = D-galactose + an N-acylsphing-4-enine [RHEA:14297]
  beta-D-glucosyl-N-(9Z-octadecenoyl)-sphing-4E-enine + cholesterol = N-(9Z-octadecenoyl)-sphing-4-enine + cholesteryl 3-beta-D-glucoside [RHEA:58324]
  cholesteryl 3-beta-D-glucoside + H2O = cholesterol + D-glucose [RHEA:11956]
  1-(beta-D-galactosyl)-N-dodecanoylsphing-4-enine + cholesterol = cholesteryl 3-beta-D-galactoside + N-dodecanoylsphing-4-enine [RHEA:70255]
  a beta-D-glucosyl-(1<->1')-N-acylsphing-4-enine + cholesterol = cholesteryl 3-beta-D-glucoside + an N-acylsphing-4-enine [RHEA:58264]
  beta-D-xylosyl-(1<->1')-N-(9Z-octadecenoyl)-sphing-4-enine + cholesterol = cholesteryl 3-beta-D-xyloside + N-(9Z-octadecenoyl)-sphing-4-enine [RHEA:70251]
  beta-D-glucosyl-N-octanoylsphing-4E-enine + cholesterol = N-octanoylsphing-4-enine + cholesteryl 3-beta-D-glucoside [RHEA:70303]
  beta-D-glucosyl-(1<->1')-N-(15Z-tetracosenoyl)-sphing-4-enine + cholesterol = N-(15Z-tetracosenoyl)-sphing-4-enine + cholesteryl 3-beta-D-glucoside [RHEA:70315]
  beta-D-glucosyl-(1<->1)-N-octadecanoylsphing-4-enine + cholesterol = cholesteryl 3-beta-D-glucoside + N-octadecanoylsphing-4-enine [RHEA:70311]
  beta-D-glucosyl-N-dodecanoylsphing-4-enine + cholesterol = N-dodecanoylsphing-4-enine + cholesteryl 3-beta-D-glucoside [RHEA:70307]
  a beta-D-xylosyl-(1<->1')-N-acylsphing-4-enine + cholesterol = cholesteryl 3-beta-D-xyloside + an N-acylsphing-4-enine [RHEA:70239]
Other members. Genes: Star (CALBOR_R11130, A0A7L3X8F3)
